Peptidoglycan biosynthesis in Clostridium celatum DSM 1785

Class: Cell wall biogenesis. Proteins placed by automatic annotation (unreviewed entries).

Member: D-alanine--D-alanine ligase (EC 6.3.2.4). Genes: ddl (HMPREF0216_01444, L1QHK7), ddl (HMPREF0216_01010, L1QKR6)
  2 D-alanine + ATP = D-alanyl-D-alanine + ADP + phosphate + H(+) [RHEA:11224]
Member: UDP-N-acetylmuramate dehydrogenase (EC 1.3.1.98). Genes: murB (HMPREF0216_01208, L1QI85)
  UDP-N-acetyl-alpha-D-muramate + NADP(+) = UDP-N-acetyl-3-O-(1-carboxyvinyl)-alpha-D-glucosamine + NADPH + H(+) [RHEA:12248]
Member: glutamate racemase (EC 5.1.1.3). Genes: murI (HMPREF0216_00033, L1QP80)
  L-glutamate = D-glutamate [RHEA:12813]
Member: UDP-N-acetylmuramoyl-L-alanine--D-glutamate ligase (EC 6.3.2.9). Genes: murD (HMPREF0216_02734, L1Q8A4)
  UDP-N-acetyl-alpha-D-muramoyl-L-alanine + D-glutamate + ATP = UDP-N-acetyl-alpha-D-muramoyl-L-alanyl-D-glutamate + ADP + phosphate + H(+) [RHEA:16429]
Member: UDP-N-acetylglucosamine 1-carboxyvinyltransferase (EC 2.5.1.7). Genes: murA (HMPREF0216_01312, L1QI20), murA (HMPREF0216_01121, L1QIX3)
  phosphoenolpyruvate + UDP-N-acetyl-alpha-D-glucosamine = UDP-N-acetyl-3-O-(1-carboxyvinyl)-alpha-D-glucosamine + phosphate [RHEA:18681]
Member: UDP-N-acetylmuramate--L-alanine ligase (EC 6.3.2.8). Genes: murC (HMPREF0216_01507, L1QHV8)
  UDP-N-acetyl-alpha-D-muramate + L-alanine + ATP = UDP-N-acetyl-alpha-D-muramoyl-L-alanine + ADP + phosphate + H(+) [RHEA:23372]
Member: UDP-N-acetylmuramoyl-L-alanyl-D-glutamate--2,6-diaminopimelate ligase (EC 6.3.2.13). Genes: murE (HMPREF0216_01561, L1QG66)
  UDP-N-acetyl-alpha-D-muramoyl-L-alanyl-D-glutamate + meso-2,6-diaminopimelate + ATP = UDP-N-acetyl-alpha-D-muramoyl-L-alanyl-gamma-D-glutamyl-meso-2,6-diaminopimelate + ADP + phosphate + H(+) [RHEA:23676]
Member: peptidoglycan glycosyltransferase (EC 2.4.99.28). Genes: HMPREF0216_02213 (L1QDW0)
  [GlcNAc-(1->4)-Mur2Ac(oyl-L-Ala-gamma-D-Glu-L-Lys-D-Ala-D-Ala)](n)-di-trans,octa-cis-undecaprenyl diphosphate + beta-D-GlcNAc-(1->4)-Mur2Ac(oyl-L-Ala-gamma-D-Glu-L-Lys-D-Ala-D-Ala)-di-trans,octa-cis-undecaprenyl diphosphate = [GlcNAc-(1->4)-Mur2Ac(oyl-L-Ala-gamma-D-Glu-L-Lys-D-Ala-D-Ala)](n+1)-di-trans,octa-cis-undecaprenyl diphosphate + di-trans,octa-cis-undecaprenyl diphosphate + H(+) [RHEA:23708]
Member: UDP-N-acetylmuramoyl-tripeptide--D-alanyl-D-alanine ligase (EC 6.3.2.10). Genes: murF (HMPREF0216_01562, L1QG27)
  D-alanyl-D-alanine + UDP-N-acetyl-alpha-D-muramoyl-L-alanyl-gamma-D-glutamyl-meso-2,6-diaminopimelate + ATP = UDP-N-acetyl-alpha-D-muramoyl-L-alanyl-gamma-D-glutamyl-meso-2,6-diaminopimeloyl-D-alanyl-D-alanine + ADP + phosphate + H(+) [RHEA:28374]
Member: phospho-N-acetylmuramoyl-pentapeptide-transferase (EC 2.7.8.13). Genes: mraY (HMPREF0216_01563, L1QH06)
  UDP-N-acetyl-alpha-D-muramoyl-L-alanyl-gamma-D-glutamyl-meso-2,6-diaminopimeloyl-D-alanyl-D-alanine + di-trans,octa-cis-undecaprenyl phosphate = di-trans,octa-cis-undecaprenyl diphospho-N-acetyl-alpha-D-muramoyl-L-alanyl-D-glutamyl-meso-2,6-diaminopimeloyl-D-alanyl-D-alanine + UMP [RHEA:28386]
Member: undecaprenyldiphospho-muramoylpentapeptide beta-N-acetylglucosaminyltransferase (EC 2.4.1.227). Genes: murG (HMPREF0216_00228, L1QNA8)
  di-trans,octa-cis-undecaprenyl diphospho-N-acetyl-alpha-D-muramoyl-L-alanyl-D-glutamyl-meso-2,6-diaminopimeloyl-D-alanyl-D-alanine + UDP-N-acetyl-alpha-D-glucosamine = di-trans,octa-cis-undecaprenyl diphospho-[N-acetyl-alpha-D-glucosaminyl-(1->4)]-N-acetyl-alpha-D-muramoyl-L-alanyl-D-glutamyl-meso-2,6-diaminopimeloyl-D-alanyl-D-alanine + UDP + H(+) [RHEA:31227]
Member: lipid II isoglutaminyl synthase (glutamine-hydrolyzing) (EC 6.3.5.13); glutaminase (EC 3.5.1.2). Genes: gatD (HMPREF0216_02191, L1QEZ0)
  beta-D-GlcNAc-(1->4)-Mur2Ac(oyl-L-Ala-gamma-D-Glu-L-Lys-D-Ala-D-Ala)-di-trans,octa-cis-undecaprenyl diphosphate + L-glutamine + ATP + H2O = beta-D-GlcNAc-(1->4)-Mur2Ac(oyl-L-Ala-D-isoglutaminyl-L-Lys-D-Ala-D-Ala)-di-trans,octa-cis-undecaprenyl diphosphate + L-glutamate + ADP + phosphate + H(+) [RHEA:57928]
  L-glutamine + H2O = L-glutamate + NH4(+) [RHEA:15889]
Member: lipid II isoglutaminyl synthase (glutamine-hydrolyzing) (EC 6.3.5.13). Genes: murT (HMPREF0216_02192, L1QDT6)
  beta-D-GlcNAc-(1->4)-Mur2Ac(oyl-L-Ala-gamma-D-Glu-L-Lys-D-Ala-D-Ala)-di-trans,octa-cis-undecaprenyl diphosphate + L-glutamine + ATP + H2O = beta-D-GlcNAc-(1->4)-Mur2Ac(oyl-L-Ala-D-isoglutaminyl-L-Lys-D-Ala-D-Ala)-di-trans,octa-cis-undecaprenyl diphosphate + L-glutamate + ADP + phosphate + H(+) [RHEA:57928]
  beta-D-GlcNAc-(1->4)-Mur2Ac(oyl-L-Ala-gamma-D-Glu-L-Lys-D-Ala-D-Ala)-di-trans,octa-cis-undecaprenyl diphosphate + ATP = beta-D-GlcNAc-(1->4)-Mur2Ac(oyl-L-Ala-gamma-D-O-P-Glu-L-Lys-D-Ala-D-Ala)-di-trans,octa-cis-undecaprenyl diphosphate + ADP [RHEA:59488]
  beta-D-GlcNAc-(1->4)-Mur2Ac(oyl-L-Ala-gamma-D-O-P-Glu-L-Lys-D-Ala-D-Ala)-di-trans,octa-cis-undecaprenyl diphosphate + NH4(+) = beta-D-GlcNAc-(1->4)-Mur2Ac(oyl-L-Ala-D-isoglutaminyl-L-Lys-D-Ala-D-Ala)-di-trans,octa-cis-undecaprenyl diphosphate + phosphate + H(+) [RHEA:57932]
Other members. Genes: HMPREF0216_03297 (L1Q2Q0), HMPREF0216_03209 (L1Q3L5), HMPREF0216_03210 (L1Q4E7), HMPREF0216_03054 (L1Q5Q9), HMPREF0216_01631 (L1QGD3), HMPREF0216_01079 (L1QK57), HMPREF0216_00550 (L1QLK8)
